Organism: Natronobacterium lacisalsi AJ5. Proteins placed by automatic annotation (unreviewed entries).

Sub-pathway: L-histidine from 5-phospho-alpha-D-ribose 1-diphosphate
Step 1 of 9: ATP phosphoribosyltransferase (EC 2.4.2.17). Genes: hisG (C445_08502, M0LNL5)
  1-(5-phospho-beta-D-ribosyl)-ATP + diphosphate = 5-phospho-alpha-D-ribose 1-diphosphate + ATP [RHEA:18473]
Step 2 of 9: phosphoribosyl-ATP diphosphatase (EC 3.6.1.31). Genes: hisE (C445_02651, M0LXP2)
  1-(5-phospho-beta-D-ribosyl)-ATP + H2O = 1-(5-phospho-beta-D-ribosyl)-5'-AMP + diphosphate + H(+) [RHEA:22828]
Step 3 of 9: phosphoribosyl-AMP cyclohydrolase (EC 3.5.4.19). Genes: hisI (C445_08769, M0LL12)
  1-(5-phospho-beta-D-ribosyl)-5'-AMP + H2O = 1-(5-phospho-beta-D-ribosyl)-5-[(5-phospho-beta-D-ribosylamino)methylideneamino]imidazole-4-carboxamide [RHEA:20049]
Step 4 of 9: 1-(5-phosphoribosyl)-5-[(5-phosphoribosylamino)methylideneamino]imidazole-4-carboxamide isomerase (EC 5.3.1.16). Genes: hisA (C445_08612, M0LKL5)
  1-(5-phospho-beta-D-ribosyl)-5-[(5-phospho-beta-D-ribosylamino)methylideneamino]imidazole-4-carboxamide = 5-[(5-phospho-1-deoxy-D-ribulos-1-ylimino)methylamino]-1-(5-phospho-beta-D-ribosyl)imidazole-4-carboxamide [RHEA:15469]
Step 5 of 9: imidazole glycerol-phosphate synthase (EC 4.3.2.10). Genes: hisF (C445_14599, M0LFS5)
  5-[(5-phospho-1-deoxy-D-ribulos-1-ylimino)methylamino]-1-(5-phospho-beta-D-ribosyl)imidazole-4-carboxamide + L-glutamine = D-erythro-1-(imidazol-4-yl)glycerol 3-phosphate + 5-amino-1-(5-phospho-beta-D-ribosyl)imidazole-4-carboxamide + L-glutamate + H(+) [RHEA:24793]
Step 5 of 9: imidazole glycerol-phosphate synthase (EC 4.3.2.10); glutaminase (EC 3.5.1.2). Genes: hisH (C445_02166, M0LXG1)
  5-[(5-phospho-1-deoxy-D-ribulos-1-ylimino)methylamino]-1-(5-phospho-beta-D-ribosyl)imidazole-4-carboxamide + L-glutamine = D-erythro-1-(imidazol-4-yl)glycerol 3-phosphate + 5-amino-1-(5-phospho-beta-D-ribosyl)imidazole-4-carboxamide + L-glutamate + H(+) [RHEA:24793]
  L-glutamine + H2O = L-glutamate + NH4(+) [RHEA:15889]
Step 6 of 9: imidazoleglycerol-phosphate dehydratase (EC 4.2.1.19). Genes: hisB (C445_08849, M0LMU2)
  D-erythro-1-(imidazol-4-yl)glycerol 3-phosphate = 3-(imidazol-4-yl)-2-oxopropyl phosphate + H2O [RHEA:11040]
Step 7 of 9: histidinol-phosphate transaminase (EC 2.6.1.9). Genes: hisC (C445_10162, M0LFW1)
  L-histidinol phosphate + 2-oxoglutarate = 3-(imidazol-4-yl)-2-oxopropyl phosphate + L-glutamate [RHEA:23744]
Step 8 of 9: histidinol-phosphatase (EC 3.1.3.15). Genes: C445_05318 (M0LTA7)
  L-histidinol phosphate + H2O = L-histidinol + phosphate [RHEA:14465]
Step 9 of 9: histidinol dehydrogenase (EC 1.1.1.23). Genes: hisD (C445_16507, M0LEY1)
  L-histidinol + 2 NAD(+) + H2O = L-histidine + 2 NADH + 3 H(+) [RHEA:20641]

Pathway: L-histidine biosynthesis (amino-acid biosynthesis) in Natronobacterium lacisalsi AJ5.
